# GATA14 targets

Organism: Arabidopsis thaliana
Source: PlantRegMap

Targets with a motif in open or footprinted chromatin (155):
AT3G06700, OTP84, AT5G45745, AT1G23280, SNRK2.1, AT2G39280, AT3G10530, ATSUV3, AT1G56020, AT5G17190, HMGB6, AT2G24830, AT1G78895, AT5G04170, AT1G63230, ERF11, AT4G36980, RER1B, AT4G13620, AT4G14300, PLC4, AT3G13062, RABA1c, MAN2, SMU2,
AT3G03210, SAR1B, AT2G01710, AT2G40280, WRKY75, STIPL1, AT3G46540, AT4G40040, AT4G02800, TUA6, AT1G03250, AT1G76185, EMB2024, AT4G26542, NHO1, UPI, AT4G38550, GH9B7, MOS11, AT4G40042, GTE7, AT3G47830, AT5G63063, AT5G08580, AGL93,
AT3G61100, AT5G16720, PSAT1, AT1G03220, MIR859, AT1G74840, NF-YB12, AT5G42950, AT1G04900, AT4G18030, SPL2, AT3G63052, UMAMIT37, AT4G31430, TUB7, TOC75-IV, CSD3, AT2G44735, MIR840, AT2G27130, AT2G36485, AGF1, AT4G21700, TMN1, AT3G58600,
ARLA1D, SHOC1, AT4G36580, RPL27AB, MC4, APD2, MIR162a, AT3G58610, AT1G67590, RHA2A, AT5G07980, AT5G51260, MYB109, IQD3, GALK, AT5G63060, VHA-A, AT5G10400, AT5G15190, AT3G18815, NF-YC9, NRP1, AT4G26990, AT2G20784, AT4G31420,
VAMP721, EIP9, AT5G14030, AT4G38545, SCPL43, AT5G14430, LSH6, RS27A, AT3G61105, AT1G69570, AT4G08170, PEN2, UGD2, AT1G24095, TAFII21, AT5G59960, AT3G04930, SPR1, ATSYTF, FZR2, GBF2, HY5, AT4G37020, AT1G61600, AT4G12340,
AT2G21510, AT5G04160, AT3G03920, AT1G18830, ARAD1, PGP1, LETM1, AT3G06710, BETA-UP, AT5G01460, AT4G01330, AT3G60380, SHS1, LTI65, SLAH2, BARD1, MSRB7, AT5G41140, AT4G26770, AT3G13061, CYP706A1, CPI1, UGT76E1, AT4G38940, MTO3,
EMP1, AOC4, AT3G22660, AT2G34350, AT3G01210

Transcription factor gene: AT3G45170
